Organism: Zea mays

Ligands in cell-cell communication lists:
1. A0A3L6EC60: listed by PlantPhoneDB; from orthologs
2. A0A3L6F2Z7: listed by PlantPhoneDB; from orthologs
3. B6SWW5: listed by PlantPhoneDB; from orthologs
4. C0P6H8: listed by PlantPhoneDB; from orthologs

Receptor: B6TIC7